Organism: Zea mays HP301
Source: MaizeGDB_E2P2_HP301 E2P2 pathway table (computationally predicted pathway/genome database)

Reaction steps:
1. β-D-fructofuranose 6-phosphate <=> D-mannopyranose 6-phosphate (EC 5.3.1.8)
   enzyme: mannose-6-phosphate isomerase, encoded by Zm00027ab126800, Zm00027ab169250, Zm00027ab234220, Zm00027ab271720, Zm00027ab340030
2. D-mannopyranose 6-phosphate => α-D-mannose 1-phosphate (EC 5.4.2.8)
   enzyme: phosphomannomutase, encoded by Zm00027ab066390, Zm00027ab311140, Zm00027ab313630
3. H+ + α-D-mannose 1-phosphate + GTP => GDP-α-D-mannose + diphosphate (EC 2.7.7.13)
   enzyme: mannose-1-phosphate guanylyltransferase, encoded by Zm00027ab007720, Zm00027ab007750, Zm00027ab012360, Zm00027ab149930, Zm00027ab209220, Zm00027ab372510, Zm00027ab405710
4. GDP-α-D-mannose <=> GDP-β-L-galactose (EC 5.1.3.18)
   enzyme: GDP-mannose 3,5-epimerase, encoded by Zm00027ab048210, Zm00027ab169770
5. GDP-β-L-galactose + phosphate => H+ + GDP + β-L-galactose 1-phosphate (EC 2.7.7.69)
   enzyme: GDP-L-galactose/GDP-D-glucose: hexose 1-phosphate guanylyltransferase, encoded by Zm00027ab146070, Zm00027ab270280
6. β-L-galactose 1-phosphate + H2O => L-galactopyranose + phosphate (EC 3.1.3.93)
   enzyme: L-galactose 1-phosphate phosphatase, encoded by Zm00027ab338240
7. L-galactopyranose + NAD+ => H+ + L-galactono-1,4-lactone + NADH (EC 1.1.1.316)
   enzyme: L-galactose 1-dehydrogenase, encoded by Zm00027ab414490
8. 2 oxidized c-type cytochrome + L-galactono-1,4-lactone => L-ascorbate + 2 reduced c-type cytochrome + 3 H+ (EC 1.3.2.3)
   enzyme: L-galactonolactone dehydrogenase, encoded by Zm00027ab093860, Zm00027ab171960, Zm00027ab429260

Genes (24): Zm00027ab126800, Zm00027ab169250, Zm00027ab234220, Zm00027ab271720, Zm00027ab340030, Zm00027ab066390, Zm00027ab311140, Zm00027ab313630, Zm00027ab007720, Zm00027ab007750, Zm00027ab012360, Zm00027ab149930, Zm00027ab209220, Zm00027ab372510, Zm00027ab405710, Zm00027ab048210, Zm00027ab169770, Zm00027ab146070, Zm00027ab270280, Zm00027ab338240, Zm00027ab414490, Zm00027ab093860, Zm00027ab171960, Zm00027ab429260

Pathway name: L-ascorbate biosynthesis I (L-galactose pathway)

Identifier: PWY-882
Synonyms: vitamin C biosynthesis; ascorbic acid biosynthesis; L-ascorbic acid biosynthesis I; Smirnoff-Wheeler pathway
Pathway class: Ascorbate Biosynthesis
Evidence in the reference record: computational

Summary (from the reference record of this pathway):
Ascorbate (vitamin C) is an important antioxidant and an enzyme cofactor. Higher plants and higher animals (but not humans) can synthesize ascorbate. Plants provide the major dietary vitamin C source for humans. The plant ascorbate biosynthesis pathways have only been recently proposed. They differ from what was found in mammals. About the different routes of ascorbate biosynthesis in plants: The existence of alternative routes in plants and the contribution of each route to ascorbate biosynthesis in vivo have been under debate. Wheeler et al originally proposed a so called linear L-galactose pathway (depicted here) that will require PMI (phosphomannose isomerase), PMM (phosphomannomutase) and VTC1 (GDP-D-mannose pyrophosphorylase) among the others [PMID 9620799]. The failure of detecting PMI activity in many plants in the past has prompted the search for alternative routes and the subsequent proposal of the L-gulose pathway (see L-ascorbate biosynthesis II (plants, L-gulose pathway)) [PMID 12954627], VTC2 cycle (see VTC2 cycle) [PMID 17485667], and extended VTC2 cycle (see extended VTC2 cycle) [PMID 17950389]. However, the recent detection of PMI activity in Arabidopsis, the lower ascorbate contents observed in a PMI silencing line of tobacco, and conversely the higher ascorbate contents obtained in a PMI over-expressing line, and the lower ascorbate levels in the Arabidopsis VTC1 mutants all argue in favor of the linear L-galactose pathway (reviewed in [PMID 18824398]). Another controversial is on VTC2/VTC5. Two activities of VTC2 have been reported, GDP-L-galactose phosphorylase and GDP-L-galactose: hexose-1-P guanylyltransferase. One study suggested the major activity of VTC2 being the guanylyltransferase activity [PMID 17485667], whereas another study suggested phosphorylase being the major activity of VTC2 [PMID 17462988]. The guanylyltransferase activity is critical for the VTC2 cycle and the extended VTC2 cycle. Nonetheless, both activities lead to the formation of L-galactose-1-P, an intermediate in the L-galactose pathway. Arabidopsis double mutants of VTC2/VTC5 are seedling lethal, which can be rescued by supplementation with L-galactose [PMID 17877701]. It demonstrates that the L-galactose pathway is a critical source of ascorbate, at least in Arabidopsis. The extended VTC2 cycle, includes an extra yet unidentified enzyme in comparison with the VTC2 cycle. The putative GDP-D-mannose 2"-epimerase catalyzes the reversible conversion of GDP-D-glucose to GDP-D-mannose. GDP-D-glucose, that can be formed by VTC2, strongly inhibits the GDP-D-mannose 3",5"-epimerase, another enzyme in the VTC2 cycle. Thus, the conversion of the "toxic" GDP-D-glucose by the extended VTC2 cycle puts the pathway in favor over the original VTC2 cycle (reviewed in [PMID 17950389]). In addition, the extended VTC2 cycle can make direct use of D-glucose-1-P which is derived from photosynthesis. The intermediate GDP-sugars in ascorbate biosynthesis are also substrates for cell wall polysaccharides and protein glycosylation. Regulation of ascorbate biosynthesis: Ascorabte biosynthesis is regulated at multiple levels (reviewed in [PMID 18824398]). Jasmonates, which have been shown to increase ascorbate levels in Arabidopsis, were found to induce expression of several genes in the ascorbate biosynthesis pathway, including VTC1, GME (GDP-D-mannose 3",5"-epimerase), and VTC2/VTC5. In addition, VTC2/VTC5, VTC4 (L-galactose-1-P phosphatase), and L-galactono-1,4-lactone dehydrogenase which catalyzes the last step of the L-galactose pathway, were shown regulated by light. The enzyme activity of GME was found under feedback inhibition. Feedback inhibition of VTC2, not at the enzyme activity level, were indicated at the transcriptional level. Experiments with Arabidopsis cell suspension culture indicate that the rate limiting step in ascorbate biosynthesis occurs between D-mannose and L-galactose [PMID 10517845, 16413588]. GME possibly catalyzes the rate limiting step in this pathway [PMID 16413588].
